Organism: Terribacillus halophilus. Proteins placed by automatic annotation (unreviewed entries).

Sub-pathway: CDP-diacylglycerol from sn-glycerol 3-phosphate
Step 3 of 3: phosphatidate cytidylyltransferase (EC 2.7.7.41). Genes: SAMN05421663_103161 (A0A1G6N2V5)
  a 1,2-diacyl-sn-glycero-3-phosphate + CTP + H(+) = a CDP-1,2-diacyl-sn-glycerol + diphosphate [RHEA:16229]

Pathway: CDP-diacylglycerol biosynthesis (phospholipid metabolism) in Terribacillus halophilus.
